Selenocompound metabolism - Deinococcus geothermalis
KEGG pathway dge00450
Organism: Deinococcus geothermalis (Prokaryotes > Bacteria > Deinococcota > Deinococcus)
Projected from a reference pathway through KEGG orthologs, so not all of it need apply to this organism.
Class: Metabolism > Metabolism of other amino acids

[Reactions]
Selenate => Adenylyl selenate. ATP + Selenate <=> Diphosphate + Adenylyl selenate (R04929, EC 2.7.7.4). Catalysed by sulfate adenylyltransferase: Dgeo_1410.
L-Selenocystathionine => Selenohomocysteine. L-Selenocystathionine + H2O <=> Selenohomocysteine + Ammonia + Pyruvate (R04941, EC 4.4.1.13). Catalysed by cysteine-S-conjugate beta-lyase: Dgeo_0781.
Selenohomocysteine => L-Selenomethionine. Selenohomocysteine + 5-Methyltetrahydropteroyltri-L-glutamate <=> L-Selenomethionine + Tetrahydropteroyltri-L-glutamate (R09365, EC 2.1.1.13). Catalysed by 5-methyltetrahydrofolate--homocysteine methyltransferase: Dgeo_1336.
L-Selenomethionine => Methaneselenol. L-Selenomethionine + H2O <=> Methaneselenol + Ammonia + 2-Oxobutanoate (R04770, EC 4.4.1.11). Catalysed by methionine-gamma-lyase: Dgeo_0011.
L-Selenomethionine => Selenomethionyl-tRNA(Met). ATP + L-Selenomethionine + tRNA(Met) <=> AMP + Diphosphate + Selenomethionyl-tRNA(Met) (R04773, EC 6.1.1.10). Catalysed by methionyl-tRNA synthetase: Dgeo_0724.
Selenite => Hydrogen selenide. Hydrogen selenide + 3 NADP+ + 3 H2O <=> Selenite + 3 NADPH + 5 H+ (R03596, EC 1.8.1.9). Catalysed by thioredoxin reductase (NADPH): Dgeo_1576, Dgeo_2772.
Methylselenic acid => Methaneselenol. 2 NADPH + 2 H+ + Methylselenic acid <=> 2 NADP+ + 2 H2O + Methaneselenol (R09372, EC 1.8.1.9). Catalysed by thioredoxin reductase (NADPH): Dgeo_1576, Dgeo_2772.
